Pathway: Cationic antimicrobial peptide (CAMP) resistance - Flavivirga eckloniae
KEGG pathway fek01503
Organism: Flavivirga eckloniae (Prokaryotes > Bacteria > Bacteroidota > Flavivirga)
Genes are placed on KEGG's reference pathway by orthology. The organism may not use every step.
Class: Human Diseases > Drug resistance: antimicrobial

Interactions and regulation (reference wiring, genes placed by orthology)
  C1H87_07175 [acrA] binds C1H87_09245 [tolC]/C1H87_07105 [tolC].
  C1H87_00565 [lpxA] activates KDO2-lipid A.

Genes
  C1H87_22740: N-acetylmuramoyl-L-alanine amidase [K01448; EC 3.5.1.28]
  C1H87_05135: peptidylprolyl isomerase [K03767; EC 5.2.1.8]
  C1H87_05240: peptidylprolyl isomerase [K03767; EC 5.2.1.8]
  C1H87_06440: peptidylprolyl isomerase [K03767; EC 5.2.1.8]
  C1H87_07175: efflux RND transporter periplasmic adaptor subunit [K03585]
  C1H87_09245: TolC family protein [K12340]
  C1H87_07105: TolC family protein [K12340]
  C1H87_00565: acyl-[acyl-carrier-protein]--UDP-N-acetylglucosamine O-acyltransferase [K00677; EC 2.3.1.129]
  C1H87_00360: AMP-dependent synthetase [K03367; EC 6.1.1.13]
